Purine-nucleoside phosphorylase (Uncharacterized protein, isoform G, CG16760, UniProt M9ND26)

Organism: Drosophila melanogaster
EC: 2.4.2.1

Reactions catalysed:
Nicotinamide riboside + Water <=> D-Ribose + Niacinamide
Nicotinate D-ribonucleoside + Phosphate <=> Nicotinic acid + Ribose 1-phosphate + Hydrogen Ion